Pathway: Oxidative phosphorylation - Spirosoma oryzicola
KEGG pathway soq00190
Organism: Spirosoma oryzicola (Prokaryotes > Bacteria > Bacteroidota > Spirosoma)
The steps and any description are KEGG's general ones. This genome's genes are matched to them by orthology.
Class: Metabolism > Energy metabolism

Reactions
- Succinate + Quinone => Fumarate + Hydroquinone. Quinone + Succinate <=> Hydroquinone + Fumarate (R02164, EC 1.3.5.1). Catalysed by succinate dehydrogenase flavoprotein subunit: LQ777_22065; succinate dehydrogenase iron-sulfur subunit: LQ777_22060, LQ777_24650; succinate dehydrogenase cytochrome b subunit: LQ777_22070.
- Ubiquinone + NADH + H+ => Ubiquinol + NAD+. Ubiquinone + NADH + H+ + 4 H+ <=> Ubiquinol + NAD+ + 4 H+ (R11945, EC 7.1.1.2). Catalysed by NADH-quinone oxidoreductase subunit A: LQ777_20995, LQ777_22295; NADH-quinone oxidoreductase subunit B: LQ777_20985, LQ777_22300; NADH-quinone oxidoreductase subunit C: LQ777_17285, LQ777_22305; NADH-quinone oxidoreductase subunit D: LQ777_01105, nuoD (LQ777_22310); NADH-quinone oxidoreductase subunit E: LQ777_22315; NADH-quinone oxidoreductase subunit F: nuoF (LQ777_22320); NADH-quinone oxidoreductase subunit G: LQ777_22325; NADH-quinone oxidoreductase subunit H: LQ777_08555, nuoH (LQ777_22330); NADH-quinone oxidoreductase subunit I: LQ777_22335; NADH-quinone oxidoreductase subunit J: LQ777_02260, LQ777_22340; NADH-quinone oxidoreductase subunit K: nuoK (LQ777_23535); NADH-quinone oxidoreductase subunit L: LQ777_21600, nuoL (LQ777_23530); NADH-quinone oxidoreductase subunit M: LQ777_21595, LQ777_23525; NADH-quinone oxidoreductase subunit N: LQ777_06700, LQ777_23520; NAD(P)H-quinone oxidoreductase subunit 4L: nuoK (LQ777_21615).

Other genes on the map
- LQ777_01775: NAD(P)/FAD-dependent oxidoreductase [K03885; EC 1.6.5.9]
- LQ777_16640: NAD(P)/FAD-dependent oxidoreductase [K03885; EC 1.6.5.9]
- cyoE (LQ777_01275): heme o synthase [K02257; EC 2.5.1.141]
- LQ777_01290: cytochrome C oxidase subunit IV family protein [K02277; EC 7.1.1.9]
- LQ777_01280: cytochrome c oxidase subunit 3 [K02276; EC 7.1.1.9]
- LQ777_01285: cytochrome c oxidase subunit 3 [K02276; EC 7.1.1.9]
- LQ777_02105: cytochrome c oxidase subunit 3 [K02276; EC 7.1.1.9]
- LQ777_01265: cbb3-type cytochrome c oxidase subunit I [K02274; EC 7.1.1.9]
- LQ777_26775: cbb3-type cytochrome c oxidase subunit I [K02274; EC 7.1.1.9]
- LQ777_01260: cytochrome c oxidase subunit II [K02275; EC 7.1.1.9]
- LQ777_01270: COX15/CtaA family protein [K02259; EC 1.17.99.9]
- ccoN (LQ777_11680): cytochrome-c oxidase, cbb3-type subunit I [K15862; EC 7.1.1.9]
- LQ777_11690: c-type cytochrome [K00406]
- LQ777_21335: cytochrome ubiquinol oxidase subunit I [K00425; EC 7.1.1.7]
- cydB (LQ777_21330): cytochrome d ubiquinol oxidase subunit II [K00426; EC 7.1.1.7]
- LQ777_19945: cytochrome C [K08738]
- LQ777_01920: ThuA domain-containing protein [K08738]
- LQ777_06995: ThuA domain-containing protein [K08738]
- LQ777_17575: PQQ-dependent sugar dehydrogenase [K08738]
- atpA (LQ777_03265): F0F1 ATP synthase subunit alpha [K02111; EC 7.1.2.2, 7.2.2.1]
- atpD (LQ777_22420): F0F1 ATP synthase subunit beta [K02112; EC 7.1.2.2, 7.2.2.1]
- atpG (LQ777_03260): ATP synthase F1 subunit gamma [K02115]
- atpH (LQ777_20120): ATP synthase F1 subunit delta [K02113]
- atpC (LQ777_22430): ATP synthase F1 subunit epsilon [K02114]
- atpB (LQ777_20135): F0F1 ATP synthase subunit A [K02108]
- atpF (LQ777_20125): F0F1 ATP synthase subunit B [K02109]
- atpE (LQ777_20130): ATP synthase F0 subunit C [K02110]
- LQ777_13110: inorganic pyrophosphatase [K01507; EC 3.6.1.1]
- ppk1 (LQ777_04040): polyphosphate kinase 1 [K00937; EC 2.7.4.1]

Modules complete in this genome
- NADH:quinone oxidoreductase, prokaryotes (M00144)
- Cytochrome c oxidase, prokaryotes (M00155)
- F-type ATPase, prokaryotes and chloroplasts (M00157)
